Phosphatidylglycerol biosynthesis in Clostridium acetireducens DSM 10703

Class: Phospholipid metabolism. Proteins placed by automatic annotation (unreviewed entries).

Sub-pathway: phosphatidylglycerol from CDP-diacylglycerol
Step 1 of 2: CDP-diacylglycerol--glycerol-3-phosphate 1-phosphatidyltransferase (EC 2.7.8.5). Genes: pgsA_2 (CLOACE_17520, A0A1E8EXY2), pgsA_1 (CLOACE_00900, A0A1E8F265)
  a CDP-1,2-diacyl-sn-glycerol + sn-glycerol 3-phosphate = a 1,2-diacyl-sn-glycero-3-phospho-(1'-sn-glycero-3'-phosphate) + CMP + H(+) [RHEA:12593]
